biosynthesis of Lewis epitopes (H. pylori) in Pleurocladia lacustris
Subsystem of phaeogem Pleurocladia lacustris, a genome-scale metabolic model of Pleurocladia lacustris. It holds 3 reactions and 3 genes.

1. (Lea)-dependent (alpha-3/4)-fucosyltransferase
   GDP-β-L-fucose + a type 1 histo-blood group antigen precursor disaccharide → a Lewis a epitope + GDP + H+  (cytosol)
   Genes: P_lacustris_contig86_15082_1

2. RXN-18264
   GDP-β-L-fucose + a Lewis a epitope → H+ + a Lewis b epitope + GDP  (cytosol)
   Genes: (P_lacustris_contig315_8760_1) or (P_lacustris_contig29_8363_1)

3. RXN-18234
   GDP-β-L-fucose + a type 1 histo-blood group antigen precursor disaccharide → an H type 1 histo-blood group antigen + GDP + H+  (cytosol)
   Genes: (P_lacustris_contig315_8760_1) or (P_lacustris_contig29_8363_1)